L-rhamnose degradation in Albidovulum denitrificans

Class: Carbohydrate degradation. Proteins placed by automatic annotation (unreviewed entries).

Sub-pathway: glycerone phosphate from L-rhamnose
Step 1 of 3: L-rhamnose isomerase (EC 5.3.1.14). Genes: rhaA (LX70_03480, A0A2S8S351)
  L-rhamnopyranose = L-rhamnulose [RHEA:23160]
